Protein translocation > nucleus > nucleocytoplasmic transport > cargo receptor activities > transport karyopherin (PLANTKAP)
Oryza brachyantha, MapMan bin assignment (PLAZA 5.0)

Identifier: 23.5.1.2.16
Parent bin: Protein translocation > nucleus > nucleocytoplasmic transport > cargo receptor activities

Genes assigned to this bin (1):
- LOC102702335 (uncharacterized LOC102702335)
